Valine, leucine, and isoleucine metabolism in Robiginitomaculum antarcticum DSM 21748
Subsystem of EMBL GEMs Robiginitomaculum antarcticum DSM 21748, a genome-scale metabolic model of Robiginitomaculum antarcticum DSM 21748. It holds 18 reactions and 14 genes.
The model file names no subsystems; reactions are grouped by the subsystem or pathway that their identifiers have in BiGG, VMH, KEGG or MetaCyc, so a group may be only a fragment of its pathway.

- H+ + 2 Pyruvate → (S)-2-Acetolactate + CO2 in the cytosol. Acetolactate synthase (EC 2.2.1.6), no gene assigned.
- (R)-2,3-Dihydroxy-3-methylbutanoate + Nicotinamide adenine dinucleotide phosphate ⇌ (S)-2-Acetolactate + H+ + Nicotinamide adenine dinucleotide phosphate - reduced in the cytosol. Ketol-acid reductoisomerase (2,3-dihydroxy-3-methylbutanoate) (EC 1.1.1.86), encoded by WP_017931434.1.
- (R)-2,3-Dihydroxy-3-methylbutanoate → 3-Methyl-2-oxobutanoate + H2O in the cytosol. Dihydroxy-acid dehydratase (2,3-dihydroxy-3-methylbutanoate) (EC 4.2.1.9), encoded by WP_017930689.1 or WP_017931435.1 or WP_017932687.1.
- 3-Methyl-2-oxobutanoate + Acetyl-CoA + H2O → 3-Carboxy-3-hydroxy-4-methylpentanoate + Coenzyme A + H+ in the cytosol. 2-isopropylmalate synthase (EC 2.3.3.13), encoded by WP_017931430.1.
- 2-Isopropylmaleate + H2O ⇌ 3-Carboxy-3-hydroxy-4-methylpentanoate in the cytosol. 2-isopropylmalate hydratase (EC 4.2.1.33), encoded by WP_017931428.1 and WP_017931429.1.
- H2O + Nicotinamide adenine dinucleotide + L-Valine ⇌ 3-Methyl-2-oxobutanoate + H+ + Nicotinamide adenine dinucleotide - reduced + Ammonium in the cytosol. Valine dehydrogenase (EC 1.4.1.23, 1.4.1.9), encoded by WP_017931034.1.
- 2-Oxoglutarate + L-Valine ⇌ 3-Methyl-2-oxobutanoate + L-Glutamate in the cytosol. Valine transaminase (EC 2.6.1.6), encoded by WP_017931422.1 or WP_017931867.1.
- 2-Oxoglutarate + L-Isoleucine ⇌ (S)-3-Methyl-2-oxopentanoate + L-Glutamate in the cytosol. Isoleucine transaminase (EC 2.6.1.42), encoded by WP_017931867.1.
- 2-Oxoglutarate + L-Leucine ⇌ 4-Methyl-2-oxopentanoate + L-Glutamate in the cytosol. Leucine transaminase (EC 2.6.1.67), encoded by WP_017931422.1.
- 4-Methyl-2-oxopentanoate + L-Glutamate → 2-Oxoglutarate + L-Leucine in the cytosol. Leucine transaminase (irreversible) (EC 2.6.1.67), encoded by WP_017931643.1 or WP_017931867.1.
- H2O + L-Leucine + Nicotinamide adenine dinucleotide ⇌ 4-Methyl-2-oxopentanoate + H+ + Nicotinamide adenine dinucleotide - reduced + Ammonium in the cytosol. L leucine dehydrogenase (EC 1.4.1.9), encoded by WP_017931034.1.
- 3-Carboxy-2-hydroxy-4-methylpentanoate + Nicotinamide adenine dinucleotide → 3-Carboxy-4-methyl-2-oxopentanoate + H+ + Nicotinamide adenine dinucleotide - reduced in the cytosol. 3-isopropylmalate dehydrogenase (EC 1.1.1.85), encoded by WP_017931427.1.
- 3-Carboxy-4-methyl-2-oxopentanoate + H+ → 4-Methyl-2-oxopentanoate + CO2 in the cytosol. 2-Oxo-4-methyl-3-carboxypentanoate decarboxylation (EC 1.1.1.85), encoded by WP_017931427.1 (can also be spontaneous).
- 3-Carboxy-2-hydroxy-4-methylpentanoate ⇌ 2-Isopropylmaleate + H2O in the cytosol. 3-isopropylmalate dehydratase (EC 4.2.1.33), encoded by WP_017931428.1 and WP_017931429.1.
- L-Threonine → 2-Oxobutanoate + Ammonium in the cytosol. L-threonine deaminase (EC 4.3.1.19), encoded by WP_017931426.1 or WP_026147725.1.
- 2-Oxobutanoate + H+ + Pyruvate → (S)-2-Aceto-2-hydroxybutanoate + CO2 in the cytosol. 2-aceto-2-hydroxybutanoate synthase (EC 2.2.1.6), no gene assigned.
- (S)-2-Aceto-2-hydroxybutanoate + H+ + Nicotinamide adenine dinucleotide phosphate - reduced ⇌ (R)-2,3-Dihydroxy-3-methylpentanoate + Nicotinamide adenine dinucleotide phosphate in the cytosol. Ketol-acid reductoisomerase (2-Acetolactate) (EC 1.1.1.86), encoded by WP_017931434.1.
- (R)-2,3-Dihydroxy-3-methylpentanoate → (S)-3-Methyl-2-oxopentanoate + H2O in the cytosol. Dihydroxy-acid dehydratase (2,3-dihydroxy-3-methylpentanoate) (EC 4.2.1.9), encoded by WP_017930689.1 or WP_017931435.1 or WP_017932687.1.

Genes: WP_017930689.1, WP_017931435.1, WP_017932687.1, WP_017931867.1, WP_017931427.1, WP_017931428.1, WP_017931429.1, WP_017931430.1, WP_017931434.1, WP_017931422.1, WP_017931643.1, WP_017931034.1, WP_017931426.1, WP_026147725.1